AGORA2 Bacteroides salanitronis DSM 18170: Inositol phosphate metabolism
Organism: Bacteroides salanitronis DSM 18170
4 reactions and 2 genes.

1. Myo-inositol-1-phosphate isomerase (MI1PI), EC 5.5.1.4
   1D-myo-inositol 1-phosphate(2-) ⇌ D-Glucose 6-phosphate  (cytosol)
   Genes: BACSA_RS04020

2. Myo-Inositol 1-Phosphatase (MI1PP), EC 3.1.3.25
   H2O + 1D-myo-inositol 1-phosphate(2-) → myo-inositol + phosphate  (cytosol)
   Genes: BACSA_RS03125

3. Myo-Inositol 3-Phosphatase (MI3PP), EC 3.1.3.25
   H2O + 1D-myo-inositol 3-phosphate(2-) → myo-inositol + phosphate  (cytosol)
   Genes: BACSA_RS03125

4. Myo-Inositol 4-Phosphatase (MI4PP), EC 3.1.3.25
   H2O + 1D-myo-inositol 4-phosphate(2-) → myo-inositol + phosphate  (cytosol)
   Genes: BACSA_RS03125

Genes: BACSA_RS04020, BACSA_RS03125